AGORA2 Lagierella massiliensis CSUR P2012, a genome-scale metabolic model of Lagierella massiliensis CSUR P2012: subsystems with one or two reactions
Reactions are grouped by the subsystem they have in other AGORA2 strains.

- 4-nitrophenyl phosphate(2-) + H2O -> H+ + phosphate + 4-Hydroxynitrobenzene, p-Nitrophenol in the cytoplasm. 4-Nitrophenyl phosphate phosphohydrolase (EC 3.1.3.1, 3.1.3.2, 3.1.3.41), encoded by BN2746_RS06700.
Subsystem: Aminobenzoate degradation

- acyl carrier protein + Acetyl-CoA <-> Acetyl-ACP + CoA in the cytoplasm. Acetyl Coenzyme A Acp Transacylase (EC 2.3.1.38), encoded by BN2746_RS08070.
- acyl carrier protein + Malonyl-CoA <-> CoA + Malonyl-[acyl-carrier protein] in the cytoplasm. Malonyl Coenzyme A-Acp Transacylase (EC 2.3.1.85), encoded by BN2746_RS08070.
Subsystem: Fatty acid oxidation

- L-cysteinylglycine + H2O -> L-cysteine + Glycine in the cytoplasm. Alanyl Aminopeptidase (Cys-Gly) (EC 3.4.11.1, 3.4.11.2, 3.4.11.23, 3.4.13.-, 3.4.13.18), encoded by BN2746_RS08435 or BN2746_RS03560.
- L-cysteinylglycine + L-glutamate -> Reduced glutathione + H2O in the cytoplasm. Gamma-glutamyltransferase (EC 2.3.2.2), no gene assigned.
Subsystem: Glutathione metabolism

- D-Fructose 1-phosphate <-> Dihydroxyacetone phosphate + D-Glyceraldehyde in the cytoplasm. D-Fructose 1-Phosphate D-Glyceraldehyde-3-Phosphate-Lyase (EC 4.1.2.13), encoded by BN2746_RS05600.
- NAD+ + D-Sorbitol 6-phosphate <-> D-Fructose 6-phosphate + H+ + NADH in the cytoplasm. sorbitol-6-phosphate dehydrogenase (EC 1.1.1.140), encoded by BN2746_RS02345.
Subsystem: Fructose and mannose metabolism

- D-Glucose 1-phosphate + H+ + UTP <-> Diphosphate + UDPglucose in the cytoplasm. UTP-Glucose-1-Phosphate Uridylyltransferase (EC 2.7.7.9), no gene assigned.
Subsystem: Galactose metabolism

- ATP + L-glutamate + tRNA (Glu) -> AMP + L-Glutamyl-tRNA(Glu) + Diphosphate in the cytoplasm. Glutamyl-tRNA synthetase (EC 6.1.1.17), encoded by BN2746_RS01565 or BN2746_RS01565.
- ATP + L-proline + tRNA(Pro) -> AMP + Diphosphate + L-Prolyl-tRNA(Pro) in the cytoplasm. Prolyl-tRNA synthetase (EC 6.1.1.15), encoded by BN2746_RS01465.
Subsystem: tRNA Charging

- H2O + NAD+ + Ammonium <-> 2 H+ + Hydroxylamine + NADH in the cytoplasm. NADH:hydroxylamine oxidoreductase, encoded by BN2746_RS04555.
Subsystem: Nitrogen metabolism

- 3-hydroxy-2-methylpropanoate + NAD+ -> 2-methyl-3-oxopropanoate + H+ + NADH in the cytoplasm. 3 hydroxyisobutyrate dehydrogenase (EC 1.1.1.31), encoded by BN2746_RS03785.
Subsystem: Valine, leucine, and isoleucine metabolism

- H2O + L-Histidinol phosphate -> L-Histidinol + phosphate in the cytoplasm. histidinol-phosphatase (EC 3.1.3.15), encoded by BN2746_RS05820.
- H2O + imidazole-4-acetaldehyde + NAD+ -> 2 H+ + imidazol-4-ylacetate + NADH in the cytoplasm. Imidazole Acetaldeyde Dehydrogenase (EC 1.2.1.3), encoded by BN2746_RS06825.
Subsystem: Histidine metabolism

- myo-inositol + NAD+ -> 2-Inosose + H+ + NADH in the cytoplasm. inositol 2 dehydrogenase (EC 1.1.1.18), encoded by BN2746_RS03550 or BN2746_RS03550.
Subsystem: Inositol phosphate metabolism

- Isopentenyl diphosphate <-> Dimethylallyl diphosphate in the cytoplasm. Isopentenyl-Diphosphate D-Isomerase (EC 5.3.3.2), encoded by BN2746_RS03275.
Subsystem: Squalene and cholesterol synthesis

- L-2-Amino-6-oxopimelate -> H2O + H+ + 2,3,4,5-Tetrahydrodipicolinate in the cytoplasm. L-2-Amino-6-oxopimelate conversion to 2,3,4,5-Tetrahydrodipicolinate (spontaneous), no gene assigned.
- H+ + L-lysine -> 1,5-Diaminopentane + CO2 in the cytoplasm. lysine decarboxylase (EC 4.1.1.18), encoded by BN2746_RS03995.
Subsystem: Lysine metabolism

- H2O + Diphosphate -> H+ + 2 phosphate in the cytoplasm. Inorganic Diphosphatase (EC 3.6.1.1), encoded by BN2746_RS06855.
Subsystem: Oxidative phosphorylation

- NAD+ + Prephenate -> 3-(4-hydroxyphenyl)pyruvate + CO2 + NADH in the cytoplasm. prephenate dehydrogenase (EC 1.3.1.12), encoded by BN2746_RS06300.
- 2-Oxoglutarate + L-tyrosine <-> 3-(4-hydroxyphenyl)pyruvate + L-glutamate in the cytoplasm. Tyrosine Transaminase (EC 2.6.1.1, 2.6.1.5, 2.6.1.57, 2.6.1.9), encoded by BN2746_RS07685 or BN2746_RS03020.
Subsystem: Tyrosine metabolism

- phosphate + Propanoyl-CoA -> CoA + Propanoyl phosphate in the cytoplasm. Phosphate acetyltransferase (EC 2.3.1.8), encoded by BN2746_RS00055.
Subsystem: Propanoate metabolism

- ATP + Lipoate <-> lipoyl-AMP(1-) + Diphosphate in the cytoplasm. RE1944 (EC 2.3.1.65), encoded by BN2746_RS03935 or BN2746_RS04750.
Subsystem: Lipoate metabolism

- ATP + H2O + Selenide -> AMP + phosphate + Selenophosphate in the cytoplasm. Selenophosphate Synthase (EC 2.7.9.3), encoded by BN2746_RS07445.
Subsystem: Selenoamino acid metabolism

- Hydrogen peroxide + Reduced thioredoxin -> 2 H2O + Oxidized thioredoxin in the cytoplasm. hydrogen peroxide reductase (thioredoxin) (EC 1.11.1.7), encoded by BN2746_RS06925.
- 2 Hydrogen peroxide -> 2 H2O + O2 in the cytoplasm. Hydrogen-Peroxide:Hydrogen-Peroxide Oxidoreductase Ec:1.11.1.6, encoded by BN2746_RS01830.
Subsystem: ROS detoxification

- hydrogen cyanide + thiosulfate(2-) <-> H+ + Sulfite + thiocyanate in the cytoplasm. Thiosulfate Sulfurtransferase (EC 2.8.1.1), encoded by BN2746_RS01220.
- H+ + NADPH + Oxidized thioredoxin <-> NADP+ + Reduced thioredoxin in the cytoplasm. Thioredoxin reductase (EC 1.8.1.9), encoded by BN2746_RS01035.
Subsystem: Sulfur metabolism

- ATP + Thiamin -> AMP + H+ + Thiamine diphosphate in the cytoplasm. Thiamin Pyrophosphokinase (Ec 2.7.6.2), encoded by BN2746_RS07180.
Subsystem: Thiamine metabolism

- H2O + Peptide-L-methionine + Oxidized thioredoxin <-> Peptide-L-methionine (R)-S-oxide + Reduced thioredoxin in the cytoplasm. Peptide-methionine thioredoxin-disulfide S-oxidoreductase, encoded by BN2746_RS03810.
Subsystem: Others

- N-[(R)-pantothenoyl]-L-cysteinate + ATP <-> N-((R)-4-Phosphopantothenoyl)-L-cysteine + ADP + H+ in the cytoplasm. ATP:Pantothenate 4-Phosphotransferase (EC 2.7.1.33), encoded by BN2746_RS03400.
Subsystem: CoA catabolism